# RNA degradation - Colobus angolensis palliatus (Angola colobus)
KEGG pathway cang03018
Organism: Colobus angolensis palliatus (Angola colobus) (Eukaryotes > Animals > Mammals > Primates)
Genes are placed on KEGG's reference pathway by orthology. The organism may not use every step.
Class: Genetic Information Processing > Folding, sorting and degradation

Interactions and regulation (reference wiring, genes placed by orthology):
- PAN2 binds PAN3.
- PABPC1L group (PABPC1L, PABPC1, PABPC4L, PABPC5, PABPC4, PABPC3, 105510131 [PABPC]) binds BTG3 group (BTG3, BTG4, BTG2, BTG1, TOB2, TOB1).
- PABPC1L group activates PAN3 by binding.
- PABPC1L group activates CNOT8/CNOT7.

Genes:
- PFKM (105507667): ATP-dependent 6-phosphofructokinase, muscle type isoform X1 [K00850; EC 2.7.1.11]
- PFKL (105520412): LOW QUALITY PROTEIN: ATP-dependent 6-phosphofructokinase, liver type [K00850; EC 2.7.1.11]
- PFKP (105521713): ATP-dependent 6-phosphofructokinase, platelet type isoform X1 [K00850; EC 2.7.1.11]
- PNPT1 (105522849): polyribonucleotide nucleotidyltransferase 1, mitochondrial [K00962; EC 2.7.7.8]
- 105504639: poly(A)-specific ribonuclease PARN-like [K01148; EC 3.1.13.4]
- PNLDC1 (105506733): poly(A)-specific ribonuclease PARN-like domain-containing protein 1 isoform X1 [K01148; EC 3.1.13.4]
- PARN (105521730): poly(A)-specific ribonuclease PARN [K01148; EC 3.1.13.4]
- ENO1 (105509141): alpha-enolase isoform X1 [K01689; EC 4.2.1.11]
- 105513485: beta-enolase isoform X1 [K01689; EC 4.2.1.11]
- ENO2 (105519063): gamma-enolase isoform X1 [K01689; EC 4.2.1.11]
- ENO3 (105523670): beta-enolase [K01689; EC 4.2.1.11]
- TENT4A (105510960): non-canonical poly(A) RNA polymerase PAPD7 [K03514; EC 2.7.7.19]
- TENT4B (105514956): non-canonical poly(A) RNA polymerase PAPD5 isoform X1 [K03514; EC 2.7.7.19]
- EXOSC9 (105516408): exosome complex component RRP45 [K03678]
- EXOSC2 (105504014): exosome complex component RRP4 [K03679]
- HSPA9 (105507023): molecular chaperone DnaK [K04043]
- HSPD1 (105517479): 60 kDa heat shock protein, mitochondrial [K04077; EC 5.6.1.7]
- EXOSC1 (105518271): exosome complex component CSL4 [K07573]
- CNOT4 (105511149): CCR4-NOT transcription complex subunit 4 isoform X1 [K10643; EC 2.3.2.27]
- EXOSC4 (105508984): exosome complex component RRP41 [K11600]
- PAN2 (105500547): LOW QUALITY PROTEIN: PAB-dependent poly(A)-specific ribonuclease subunit PAN2 [K12571; EC 3.1.13.4]
- PAN3 (105523462): PAB-dependent poly(A)-specific ribonuclease subunit 3 [K12572]
- CNOT3 (105504894): CCR4-NOT transcription complex subunit 3 [K12580]
- CNOT8 (105504272): CCR4-NOT transcription complex subunit 7/8 [K12581]
- CNOT7 (105506662): CCR4-NOT transcription complex subunit 7/8 [K12581]
- DCPS (105506480): LOW QUALITY PROTEIN: m7GpppX diphosphatase [K12584; EC 3.6.1.59]
- DIS3 (105504645): exosome complex exonuclease DIS3/RRP44 [K12585; EC 3.1.13.-]
- EXOSC8 (105512537): exosome complex component RRP43 [K12586]
- EXOSC7 (105519317): exosome complex component RRP42 [K12589]
- EXOSC5 (105507833): exosome complex component RRP46 [K12590]
- EXOSC10 (105507353): exosome complex exonuclease RRP6 [K12591; EC 3.1.13.-]
- C1D (105514121): exosome complex protein LRP1 [K12592]
- MPHOSPH6 (105511946): M-phase phosphoprotein 6, animal type [K12593]
- ZCCHC7 (105509917): zinc finger CCHC domain-containing protein 7 isoform X1 [K12597]
- MTREX (105509879): superkiller viralicidic activity 2-like 2 isoform X1 [K12598; EC 5.6.2.6]
- SKIC2 (105513768): helicase SKI2W isoform X1 [K12599; EC 5.6.2.6]
- SKIC3 (105513416): superkiller protein 3 [K12600]
- SKIC8 (105509250): WD repeat-containing protein 61 [K12602]
- CNOT6L (105501340): CCR4-NOT transcription complex subunit 6-like [K12603; EC 3.1.13.4]
- CNOT6 (105518643): CCR4-NOT transcription complex subunit 6 isoform X1 [K12603; EC 3.1.13.4]
- CNOT1 (105509586): CCR4-NOT transcription complex subunit 1 [K12604]
- CNOT2 (105502679): CCR4-NOT transcription complex subunit 2 [K12605]
- CNOT9 (105504725): CCR4-NOT transcription complex subunit 9 [K12606]
- CNOT10 (105525848): CCR4-NOT transcription complex subunit 10 [K12607]
- DCP1A (105515444): mRNA-decapping enzyme 1A [K12610; EC 3.-.-.-]
- DCP1B (105503913): mRNA-decapping enzyme 1B [K12611; EC 3.-.-.-]
- DCP2 (105527351): m7GpppN-mRNA hydrolase isoform X1 [K12613; EC 3.6.1.62]
- DDX6 (105501216): probable ATP-dependent RNA helicase DDX6 [K12614; EC 5.6.2.7]
- EDC3 (105505166): enhancer of mRNA-decapping protein 3 [K12615]
- EDC4 (105504545): enhancer of mRNA-decapping protein 4 [K12616]
- PATL1 (105527211): DNA topoisomerase 2-associated protein PAT1 [K12617]
- XRN1 (105523296): 5'-3' exoribonuclease 1 isoform X1 [K12618; EC 3.1.13.-]
- XRN2 (105527028): 5'-3' exoribonuclease 2 isoform X1 [K12619; EC 3.1.13.-]
- LSM1 (105525163): U6 snRNA-associated Sm-like protein LSm1 [K12620]
- 105502831: U6 snRNA-associated Sm-like protein LSm2 [K12621]
- LSM2 (105513757): U6 snRNA-associated Sm-like protein LSm2 [K12621]
- LSM3 (105517906): U6 snRNA-associated Sm-like protein LSm3 [K12622]
- LSM4 (105500339): U6 snRNA-associated Sm-like protein LSm4 [K12623]
- LSM5 (105509404): U6 snRNA-associated Sm-like protein LSm5 [K12624]
- 105517174: U6 snRNA-associated Sm-like protein LSm6 [K12625]
- LSM6 (105522345): U6 snRNA-associated Sm-like protein LSm6 [K12625]
- LSM7 (105527646): U6 snRNA-associated Sm-like protein LSm7 [K12626]
- LSM8 (105508523): U6 snRNA-associated Sm-like protein LSm8 [K12627]
- PABPC1L (105502457): polyadenylate-binding protein [K13126]
- PABPC1 (105504481): polyadenylate-binding protein [K13126]
- PABPC4L (105507201): polyadenylate-binding protein [K13126]
- PABPC5 (105508414): polyadenylate-binding protein [K13126]
- 105510131: polyadenylate-binding protein [K13126]
- PABPC4 (105521174): polyadenylate-binding protein [K13126]
- PABPC3 (105523701): polyadenylate-binding protein [K13126]
- DHX36 (105523934): ATP-dependent RNA helicase DHX36 isoform X1 [K14442; EC 5.6.2.6]
- BTG3 (105500843): protein Tob/BTG [K14443]
- BTG4 (105501004): protein Tob/BTG [K14443]
- BTG2 (105504365): protein Tob/BTG [K14443]
- BTG1 (105505756): protein Tob/BTG [K14443]
- TOB2 (105513999): protein Tob/BTG [K14443]
- TOB1 (105524631): protein Tob/BTG [K14443]
- NUDT16 (105505740): U8 snoRNA-decapping enzyme [K16855; EC 3.6.1.62, 3.6.1.64]
- DIS3L (105510666): DIS3-like exonuclease 1 [K18681; EC 3.1.13.-]
